Pathway: Nicotinate and nicotinamide metabolism - Paenibacillus glycanilyticus DQ-1
KEGG pathway pgly00760
Organism: Paenibacillus glycanilyticus DQ-1
Derived from the reference map by orthology, which does not show that the pathway is active here.
Only part of this genome's gene assignments is listed here.
Class: Metabolism > Metabolism of cofactors and vitamins

NAD biosynthesis, aspartate => quinolinate => NAD (module M00115, partly present)
1) L-Aspartate => Iminoaspartate. Reaction R00481 or R07410 or R07407.
2) Iminoaspartate => Quinolinate. Quinolinate + 2 H2O + Orthophosphate <=> Iminoaspartate + Glycerone phosphate (R04292, EC 2.5.1.72). Catalysed by quinolinate synthase: nadA (ACR9FF_00355).
3) Quinolinate => Nicotinate D-ribonucleotide. Reaction R03348.
4) Nicotinate D-ribonucleotide <=> Deamino-NAD+. ATP + Nicotinate D-ribonucleotide <=> Diphosphate + Deamino-NAD+ (R03005, EC 2.7.7.18). Catalysed by nicotinate-nucleotide adenylyltransferase: nadD (ACR9FF_19770), nadD (ACR9FF_26730).
5) Deamino-NAD+ => NAD+. ATP + Deamino-NAD+ + Ammonia <=> AMP + Diphosphate + NAD+ (R00189, EC 6.3.1.5). Catalysed by NAD+ synthase: nadE (ACR9FF_24890), nadE (ACR9FF_26725).

Further reactions
Nicotinamide D-ribonucleotide <=> NAD+. ATP + Nicotinamide D-ribonucleotide <=> Diphosphate + NAD+ (R00137, EC 2.7.7.18). Catalysed by nicotinate-nucleotide adenylyltransferase: nadD.
